Organism: Oryza officinalis

Inferred computationally, by protein orthology, from the curated rice pathway; names of forms and residue numbers follow that pathway's proteins.

Steps, following the curated links (steps without a link are placed after those that make their inputs):

Step 1: Conversion of arginine to ornithine
H2O + L-Arg -> Urea + L-Orn
Compartment: mitochondrial matrix
Catalyst: Homologues of Arginase, arginase activity (EC 3.5.3.1)
Where:
  L-Arg = L-argininium(1+)
  L-Orn = L-ornithinium(1+)
  Homologues of Arginase = any of OfLcomp101205_c0_seq2, OfLcomp258192_c0_seq1, OfLcomp101205_c0_seq4, OfLcomp101205_c0_seq6, OfLcomp101205_c0_seq1, OfLcomp101205_c0_seq3, OfLcomp101205_c0_seq5
Follows, from another pathway: Synthesis of Arginine from L-argininosuccinate
Followed by: step 2

Step 2: Conversion of ornithine to glutamate g-semialdehyde
L-Orn + 2OG -> L-Glu5S + L-Glu
Compartment: mitochondrial matrix
Catalyst: Homologues of Ornithine-oxo-acid-transaminase, L-ornithine transaminase activity (EC 2.6.1.13)
Where:
  2OG = 2-oxoglutarate(2-)
  L-Glu5S = L-glutamic 5-semialdehyde zwitterion
  L-Glu = L-glutamate(1-)
  Homologues of Ornithine-oxo-acid-transaminase = any of OfLcomp3244_c0_seq1, OfLcomp98036_c0_seq1

Step 3: Conversion of P5C to L-Pro
1PYR-5COOH + NAD(P)H + H+ -> L-Pro + NAD(P)+
Compartment: cytosol
Catalyst: OfLcomp5748_c0_seq1, pyrroline-5-carboxylate reductase activity (EC 1.5.1.2)
Where:
  1PYR-5COOH = (S)-1-pyrroline-5-carboxylate
  L-Pro = L-proline zwitterion

Participating genes (10): OfLcomp101205_c0_seq1, OfLcomp101205_c0_seq2, OfLcomp101205_c0_seq3, OfLcomp101205_c0_seq4, OfLcomp101205_c0_seq5, OfLcomp101205_c0_seq6, OfLcomp258192_c0_seq1, OfLcomp3244_c0_seq1, OfLcomp5748_c0_seq1, OfLcomp98036_c0_seq1

Pathway: Arginine degradation
Plant Reactome R-OOF-1119289; GO: obsolete L-arginine catabolic process to proline via ornithine (GO:0010121)

Part of: Amino acid biosynthesis